Organism: Oryza sativa Kitaake
Source: MapMan bin assignment (PLAZA 5.0)

MRNA enzyme (2):
OsKitaake11g074900, OsKitaake12g063000

MRNA cap methyltransferase (2):
OsKitaake02g356500, OsKitaake08g054200

CBP80-CBP20 mRNA Cap-Binding complex (2):
OsKitaake02g244600, OsKitaake03g175600

MapMan bin: RNA processing > RNA 5'-end capping
Identifier: 16.1
Parent bin: RNA processing
Child terms with annotated genes: RNA processing > RNA 5'-end capping > mRNA capping enzyme (2); RNA processing > RNA 5'-end capping > mRNA cap methyltransferase (2); RNA processing > RNA 5'-end capping > CBP80-CBP20 mRNA Cap-Binding complex (CBC) (2)
